Organism: Phyllostachys edulis
Source: MapMan bin assignment (PLAZA 5.0)

Genes assigned to this bin (5):
PH02Gene06294, PH02Gene14944, PH02Gene20458, PH02Gene24840, PH02Gene45823

MapMan bin: Cellular respiration > oxidative phosphorylation > cytochrome c reductase complex > peptidase component MPP heterodimer > subunit alpha
Identifier: 2.4.3.3.1
Parent bin: Cellular respiration > oxidative phosphorylation > cytochrome c reductase complex > peptidase component MPP heterodimer
